# Atrazine degradation - Streptomyces bungoensis E-12
KEGG pathway sbun00791
Organism: Streptomyces bungoensis E-12
Projected from a reference pathway through KEGG orthologs, so not all of it need apply to this organism.
Only part of this genome's gene assignments is listed here.
Class: Metabolism > Xenobiotics biodegradation and metabolism

## Reactions
* Urea => CO2. Urea + H2O <=> CO2 + 2 Ammonia (R00131, EC 3.5.1.5). Catalysed by urease subunit gamma/beta: ureA (ACETH9_51010).
* Urea => HCO3-. Urea + 2 H2O <=> HCO3- + 2 Ammonia (R13420, EC 3.5.1.5). Catalysed by urease subunit gamma/beta: ureA.
